Pathway: Carotenoid biosynthesis - Pseudazoarcus pumilus
KEGG pathway atw00906
Organism: Pseudazoarcus pumilus (Prokaryotes > Bacteria > Betaproteobacteria > Pseudazoarcus)
Projected from a reference pathway through KEGG orthologs, so not all of it need apply to this organism.
Class: Metabolism > Metabolism of terpenoids and polyketides

Reactions:
Geranylgeranyl diphosphate => Prephytoene diphosphate. 2 Geranylgeranyl diphosphate <=> Diphosphate + Prephytoene diphosphate (R02065, EC 2.5.1.32). Catalysed by 15-cis-phytoene synthase: hpnD (C0099_08785).
Prephytoene diphosphate => 15-cis-Phytoene. Prephytoene diphosphate <=> Diphosphate + 15-cis-Phytoene (R04218, EC 2.5.1.32). Catalysed by 15-cis-phytoene synthase: hpnD.
Prephytoene diphosphate => 15-cis-Phytoene. Prephytoene diphosphate <=> all-trans-Phytoene + Diphosphate (R07270, EC 2.5.1.32). Catalysed by 15-cis-phytoene synthase: hpnD.
